Protoporphyrin-IX biosynthesis in Microbacterium lushaniae

Class: Porphyrin-containing compound metabolism. Proteins placed by automatic annotation (unreviewed entries).

Sub-pathway: 5-aminolevulinate from L-glutamyl-tRNA(Glu)
Step 1 of 2: glutamyl-tRNA reductase (EC 1.2.1.70). Genes: hemA (F6J85_16220, A0A5J6L7F5)
  (S)-4-amino-5-oxopentanoate + tRNA(Glu) + NADP(+) = L-glutamyl-tRNA(Glu) + NADPH + H(+) [RHEA:12344]
Step 2 of 2: glutamate-1-semialdehyde 2,1-aminomutase (EC 5.4.3.8). Genes: hemL (F6J85_16160, A0A5J6L7R0)
  (S)-4-amino-5-oxopentanoate = 5-aminolevulinate [RHEA:14265]

Sub-pathway: coproporphyrinogen-III from 5-aminolevulinate
Step 1 of 4: porphobilinogen synthase (EC 4.2.1.24). Genes: hemB (F6J85_16165, A0A5J6L7Z9)
  2 5-aminolevulinate = porphobilinogen + 2 H2O + H(+) [RHEA:24064]
Step 3 of 4: uroporphyrinogen-III synthase (EC 4.2.1.75). Genes: F6J85_16170 (A0A5J6L7E5)
  hydroxymethylbilane = uroporphyrinogen III + H2O [RHEA:18965]
Step 4 of 4: uroporphyrinogen decarboxylase (EC 4.1.1.37). Genes: hemE (F6J85_16205, A0A5J6L7S6)
  uroporphyrinogen III + 4 H(+) = coproporphyrinogen III + 4 CO2 [RHEA:19865]
